(S)-3-hydroxy-3-methylglutaryl-CoA degradation in Phytopseudomonas punonensis

Class: Metabolic intermediate metabolism. Proteins placed by automatic annotation (unreviewed entries).

Sub-pathway: acetoacetate from (S)-3-hydroxy-3-methylglutaryl-CoA
Step 1 of 1: hydroxymethylglutaryl-CoA lyase (EC 4.1.3.4). Genes: SAMN05216288_3217 (A0A1M7GKP1)
  (3S)-3-hydroxy-3-methylglutaryl-CoA = acetoacetate + acetyl-CoA [RHEA:24404]
